Fatty acid biosynthesis (even-chain) in Sarcophilus harrisii
Subsystem of 9305 (GEMsforTrophicLevels), a genome-scale metabolic model of Sarcophilus harrisii. It holds 10 reactions and 5 genes.

1. HMR_2152, EC 2.3.1.85, 2.3.1.179
   acetyl-[ACP] + H+ + malonyl-[ACP] → [ACP] + acetoacetyl-[ACP] + CO2  (cytosol)
   Genes: OXSM
   Evidence: PMID 11750882, 4452359, 6137188, 7567999, 7834997, 8962082

2. HMR_2155, EC 2.1.3.85, 1.3.1.39
   but-2-enoyl-[ACP] + H+ + NADPH → butyryl-[ACP] + NADP+  (cytosol)
   Genes: PECR or LOC100926746

3. HMR_2156, EC 2.3.1.85, 2.3.1.41, 2.3.1.179
   butyryl-[ACP] + H+ + malonyl-[ACP] → [ACP] + 3-oxohexanoyl-[ACP] + CO2  (cytosol)
   Genes: OXSM
   Evidence: PMID 11750882, 4452359, 6137188, 7567999, 7834997, 8962082

4. HMR_2160, EC 2.3.1.85, 2.3.1.41, 2.3.1.179
   H+ + hexanoyl-[ACP] + malonyl-[ACP] → [ACP] + 3-oxooctanoyl-[ACP] + CO2  (cytosol)
   Genes: OXSM
   Evidence: PMID 11750882, 4452359, 6137188, 7567999, 7834997, 8962082

5. HMR_2164, EC 2.3.1.85, 2.3.1.41, 2.3.1.179
   H+ + malonyl-[ACP] + octanoyl-[ACP] → [ACP] + 3-oxodecanoyl-[ACP] + CO2  (cytosol)
   Genes: OXSM
   Evidence: PMID 11750882, 4452359, 6137188, 7567999, 7834997, 8962082

6. HMR_2168, EC 2.3.1.85, 2.3.1.41, 2.3.1.179
   decanoyl-[ACP] + H+ + malonyl-[ACP] → [ACP] + 3-oxododecanoyl-[ACP] + CO2  (cytosol)
   Genes: OXSM
   Evidence: PMID 11750882, 4452359, 6137188, 7567999, 7834997, 8962082

7. HMR_2173, EC 2.3.1.85, 2.3.1.41, 2.3.1.179
   dodecanoyl-[ACP] + H+ + malonyl-[ACP] → [ACP] + 3-oxotetradecanoyl-[ACP] + CO2  (cytosol)
   Genes: OXSM
   Evidence: PMID 11750882, 4452359, 6137188, 7567999, 7834997, 8962082

8. HMR_2178, EC 2.3.1.85, 2.3.1.41, 2.3.1.179
   H+ + malonyl-[ACP] + tetradecanoyl-[ACP] → [ACP] + 3-oxohexadecanoyl-[ACP] + CO2  (cytosol)
   Genes: OXSM
   Evidence: PMID 11750882, 4452359, 6137188, 7567999, 7834997, 8962082

9. HMR_4156, EC 6.4.1.2
   acetyl-CoA + ATP + HCO3- → ADP + H+ + malonyl-CoA + Pi  (cytosol)
   Genes: ACACB or ACACA
   Evidence: PMID 7732023, 16854592, 18455495, 10677481, 16721829, 17126822, 235695, 24055, 6116153, 6116159, 6116163, 6138355, 9099716

10. HMR_4295, EC 6.4.1.2
   acetyl-CoA + ATP + HCO3- → ADP + H+ + malonyl-CoA + Pi  (mitochondria)
   Genes: ACACB
   Evidence: PMID 10677481, 16721829, 17126822, 235695, 24055, 6116153, 6116159, 6116163, 6138355, 7732023, 9099716

Genes: OXSM, PECR, LOC100926746, ACACB, ACACA